Organism: Clostridium grantii DSM 8605. Proteins placed by automatic annotation (unreviewed entries).

Sub-pathway: XMP from xanthine
Step 1 of 1: xanthine phosphoribosyltransferase (EC 2.4.2.22). Genes: xpt (SAMN02745207_02919, A0A1M5WHF9)
  XMP + diphosphate = xanthine + 5-phospho-alpha-D-ribose 1-diphosphate [RHEA:10800]

Pathway: XMP biosynthesis via salvage pathway (purine metabolism) in Clostridium grantii DSM 8605.
